Organism: Hydrogenophaga PBC, genome GCF_000263795.2 (Betaproteobacteria); 8 of 10 orthologous groups of one pathway present.

- ThrA, Homoserine dehydrogenase (COG0460; EC 1.1.1.3): Q5W_RS08670 (WP_009520650.1, 440 aa)
  (1) L-homoserine + NAD(+) = L-aspartate 4-semialdehyde + NADH + H(+). (2) L-homoserine + NADP(+) = L-aspartate 4-semialdehyde + NADPH + H(+)
- MetC, Cystathionine gamma-synthase (COG0626; EC 2.5.1.48): Q5W_RS03870 (WP_009518004.1, 403 aa), Q5W_RS11695 (WP_009517634.1, 396 aa)
  O-succinyl-L-homoserine + L-cysteine = L,L-cystathionine + succinate + H(+)
- MET2, Homoserine O-acetyltransferase (COG2021; EC 2.3.1.31): Q5W_RS23150 (WP_009516937.1, 388 aa)
  L-homoserine + acetyl-CoA = O-acetyl-L-homoserine + CoA
- MET17, O-acetylhomoserine sulfhydrylase (COG2873; EC 2.5.1.49): Q5W_RS06770 (WP_009518976.1, 436 aa), Q5W_RS09160 (WP_009515475.1, 428 aa)
  O-acetyl-L-homoserine + methanethiol = L-methionine + acetate + H(+)
- MetE, Methionine synthase II (cobalamin-independent) (COG0620; EC 2.1.1.14): Q5W_RS01405 (WP_009517249.1, 764 aa), Q5W_RS09000 (WP_009515544.1, 373 aa)
  5-methyltetrahydropteroyltri-L-glutamate + L-homocysteine = tetrahydropteroyltri-L-glutamate + L-methionine
- MetH1, Methionine synthase I (cobalamin-dependent), methyltransferase domain (COG0646; EC 2.1.1.13): Q5W_RS22095 (WP_009515098.1, 347 aa)
  (6S)-5-methyl-5,6,7,8-tetrahydrofolate + L-homocysteine = (6S)-5,6,7,8-tetrahydrofolate + L-methionine
- MetH2, Methionine synthase I, cobalamin-binding domain (COG1410; EC 2.1.1.13): Q5W_RS21945 (WP_009515054.1, 916 aa)
  (6S)-5-methyl-5,6,7,8-tetrahydrofolate + L-homocysteine = (6S)-5,6,7,8-tetrahydrofolate + L-methionine
- MetK, S-adenosylmethionine synthetase (COG0192; EC 2.5.1.6): Q5W_RS02105 (WP_009516439.1, 394 aa)
  L-methionine + ATP + H2O = S-adenosyl-L-methionine + phosphate + diphosphate
Not found in this genome: MetA (COG1897), MetK2 (COG1812)

Pathway or system: Methionine biosynthesis.
